Predicted complex GTPBP3-PIKFYVE
Organism: Homo sapiens
Complex Portal accession: CPX-17454

Components:
1. GTPBP3 (5-taurinomethyluridine-[tRNA] synthase subunit GTPB3, mitochondrial, UniProt Q969Y2)
2. PIKFYVE (1-phosphatidylinositol 3-phosphate 5-kinase, UniProt Q9Y2I7)

hu.MAP: huMAP3_07053.1
Evidence: machine learning method evidence used in automatic assertion (ECO:0008004)